Pathway: Cysteine and methionine metabolism - Vibrio sinaloensis
KEGG pathway vsi00270
Organism: Vibrio sinaloensis (Prokaryotes > Bacteria > other Gammaproteobacteria > Vibrio)
Projected from a reference pathway through KEGG orthologs, so not all of it need apply to this organism.
Class: Metabolism > Amino acid metabolism

Cysteine and methionine are sulfur-containing amino acids. Cysteine is synthesized from serine through different pathways in different organism groups. In bacteria and plants, cysteine is converted from serine (via acetylserine) by transfer of hydrogen sulfide. In animals, methionine-derived homocysteine is used as sulfur source and its condensation product with serine (cystathionine) is converted to cysteine. Cysteine is metabolized to pyruvate in multiple routes. Methionine is an essential amino acid, which animals cannot synthesize. In bacteria and plants, methionine is synthesized from aspartate. S-Adenosylmethionine (SAM), synthesized from methionine and ATP, is a methyl group donor in many important transfer reactions including DNA methylation for regulation of gene expression. SAM may also be used to regenerate methionine in the methionine salvage pathway.

[Methionine biosynthesis, aspartate => homoserine => methionine (module M00017, complete in this genome)]
Step 1: L-Aspartate => 4-Phospho-L-aspartate. ATP + L-Aspartate <=> ADP + 4-Phospho-L-aspartate (R00480, EC 2.7.2.4). Catalysed by aspartate kinase: lysC (MTO69_01625), MTO69_01935, MTO69_08125; bifunctional aspartokinase / homoserine dehydrogenase 1: thrA (MTO69_02380); bifunctional aspartokinase / homoserine dehydrogenase 2: MTO69_12630.
Step 2: 4-Phospho-L-aspartate => L-Aspartate 4-semialdehyde. L-Aspartate 4-semialdehyde + Orthophosphate + NADP+ <=> 4-Phospho-L-aspartate + NADPH + H+ (R02291, EC 1.2.1.11). Catalysed by aspartate-semialdehyde dehydrogenase: asd (MTO69_04255), MTO69_09325.
Step 3: L-Aspartate 4-semialdehyde <=> L-Homoserine. L-Homoserine + NAD+ <=> L-Aspartate 4-semialdehyde + NADH + H+ (R01773, EC 1.1.1.3). Catalysed by bifunctional aspartokinase / homoserine dehydrogenase 1: thrA; bifunctional aspartokinase / homoserine dehydrogenase 2: MTO69_12630. Alternatively: L-Homoserine + NADP+ <=> L-Aspartate 4-semialdehyde + NADPH + H+ (R01775, EC 1.1.1.3). Catalysed by bifunctional aspartokinase / homoserine dehydrogenase 1: thrA; bifunctional aspartokinase / homoserine dehydrogenase 2: MTO69_12630.
Step 4: L-Homoserine <=> O-Succinyl-L-homoserine. Succinyl-CoA + L-Homoserine <=> CoA + O-Succinyl-L-homoserine (R01777, EC 2.3.1.46). Catalysed by homoserine O-succinyltransferase/O-acetyltransferase: metA (MTO69_07305).
Step 5: O-Succinyl-L-homoserine => L-Cystathionine. O-Succinyl-L-homoserine + L-Cysteine <=> L-Cystathionine + Succinate (R03260, EC 2.5.1.48). Catalysed by cystathionine gamma-synthase: MTO69_12625.
Step 6: From the product of step 3: L-Homoserine => O-Phospho-L-homoserine. ATP + L-Homoserine <=> ADP + O-Phospho-L-homoserine (R01771, EC 2.7.1.39). Catalysed by homoserine kinase: thrB (MTO69_02385).
Step 7: O-Phospho-L-homoserine => L-Cystathionine. Reaction R13363. No gene is listed for this step.
Step 8: L-Cystathionine => L-Homocysteine. L-Cystathionine + H2O <=> L-Homocysteine + Ammonia + Pyruvate (R01286, EC 4.4.1.13). Catalysed by cysteine-S-conjugate beta-lyase: MTO69_08025.
Step 9: L-Homocysteine => L-Methionine. 5-Methyltetrahydrofolate + L-Homocysteine <=> Tetrahydrofolate + L-Methionine (R00946, EC 2.1.1.13). Catalysed by 5-methyltetrahydrofolate--homocysteine methyltransferase: metH (MTO69_12040). Alternatively: 5-Methyltetrahydropteroyltri-L-glutamate + L-Homocysteine <=> Tetrahydropteroyltri-L-glutamate + L-Methionine (R04405, EC 2.1.1.14). Catalysed by 5-methyltetrahydropteroyltriglutamate--homocysteine methyltransferase: metE (MTO69_05300).

[Cysteine biosynthesis, serine => cysteine (module M00021, complete in this genome)]
Step 1: L-Serine <=> O-Acetyl-L-serine. L-Serine + Acetyl-CoA <=> O-Acetyl-L-serine + CoA (R00586, EC 2.3.1.30). Catalysed by serine O-acetyltransferase: cysE (MTO69_12535).
Step 2: O-Acetyl-L-serine + Hydrogen sulfide => L-Cysteine. O-Acetyl-L-serine + Hydrogen sulfide <=> L-Cysteine + Acetate (R00897, EC 2.5.1.47). Catalysed by cysteine synthase: cysK (MTO69_03495), MTO69_04845.

[Cysteine biosynthesis, methionine => cysteine (module M00609, partly present)]
Step 1: L-Methionine => S-Adenosyl-L-methionine. Orthophosphate + Diphosphate + S-Adenosyl-L-methionine <=> ATP + L-Methionine + H2O (R00177, EC 2.5.1.6). Catalysed by S-adenosylmethionine synthetase: metK (MTO69_11780).
Step 2: S-Adenosyl-L-methionine => S-Adenosyl-L-homocysteine. Reaction R10404. No gene is listed for this step.
Step 3: S-Adenosyl-L-homocysteine => S-Ribosyl-L-homocysteine. S-Adenosyl-L-homocysteine + H2O <=> S-Ribosyl-L-homocysteine + Adenine (R00194, EC 3.2.2.9). Catalysed by adenosylhomocysteine nucleosidase: mtnN (MTO69_02410).
Step 4: S-Ribosyl-L-homocysteine => L-Homocysteine. S-Ribosyl-L-homocysteine <=> (S)-4,5-Dihydroxypentane-2,3-dione + L-Homocysteine (R01291, EC 4.4.1.21). Catalysed by S-ribosylhomocysteine lyase: luxS (MTO69_02010).
Step 5: L-Homocysteine => L-Cystathionine. Reaction R10305. No gene is listed for this step.
Step 6: L-Cystathionine <=> L-Cysteine. Reaction R01001. No gene is listed for this step.

[Further reactions]
5'-Methylthioadenosine => 5-Methylthio-D-ribose. 5'-Methylthioadenosine + H2O <=> Adenine + 5-Methylthio-D-ribose (R01401, EC 3.2.2.9). Catalysed by adenosylhomocysteine nucleosidase: mtnN.
5'-Methylthioadenosine => S-Methyl-5-thio-D-ribose 1-phosphate. 5'-Methylthioadenosine + Orthophosphate <=> Adenine + S-Methyl-5-thio-D-ribose 1-phosphate (R01402, EC 2.4.2.28). Catalysed by purine-nucleoside/S-methyl-5'-thioadenosine phosphorylase / adenosine deaminase: pgeF (MTO69_10875).
4-Methylthio-2-oxobutanoic acid => L-Methionine. 4-Methylthio-2-oxobutanoic acid + L-Glutamate <=> L-Methionine + 2-Oxoglutarate (R07396, EC 2.6.1.57). Catalysed by aromatic-amino-acid transaminase: MTO69_05590.
Methanethiol => L-Methionine. O-Acetyl-L-homoserine + Methanethiol <=> L-Methionine + Acetate (R00651, EC 2.5.1.49). Catalysed by O-acetylhomoserine (thiol)-lyase: MTO69_10150.
S-Adenosyl-L-methionine => N-Acyl-L-homoserine lactone + 5'-Methylthioadenosine. Acyl-[acyl-carrier protein] + S-Adenosyl-L-methionine <=> Acyl-carrier protein + 5'-Methylthioadenosine + N-Acyl-L-homoserine lactone (R08940, EC 2.3.1.184). Catalysed by acyl homoserine lactone synthase: MTO69_07895.
L-Homoserine => O-Acetyl-L-homoserine. Acetyl-CoA + L-Homoserine <=> CoA + O-Acetyl-L-homoserine (R01776, EC 2.3.1.31). Catalysed by homoserine O-succinyltransferase/O-acetyltransferase: metA.
O-Acetyl-L-homoserine => L-Homocysteine. O-Acetyl-L-homoserine + Hydrogen sulfide <=> L-Homocysteine + Acetate (R01287, EC 2.5.1.49). Catalysed by O-acetylhomoserine (thiol)-lyase: MTO69_10150.
O-Acetyl-L-homoserine => L-Homocysteine. O-Acetyl-L-homoserine + Thiosulfate + Thioredoxin + H+ <=> L-Homocysteine + Sulfite + Thioredoxin disulfide + Acetate (R02026). Catalysed by cystathionine gamma-synthase: MTO69_12625; O-acetylhomoserine (thiol)-lyase: MTO69_10150.
O-Acetyl-L-homoserine => L-Cystathionine. O-Acetyl-L-homoserine + L-Cysteine <=> L-Cystathionine + Acetate (R03217, EC 2.5.1.48). Catalysed by cystathionine gamma-synthase: MTO69_12625.
O-Succinyl-L-homoserine => 2-Oxobutanoate. O-Succinyl-L-homoserine + H2O <=> 2-Oxobutanoate + Succinate + Ammonia (R00999, EC 2.5.1.48). Catalysed by cystathionine gamma-synthase: MTO69_12625.
2-Oxobutanoate <=> (S)-2-Aminobutanoate. (S)-2-Aminobutanoate + 2-Oxoglutarate <=> 2-Oxobutanoate + L-Glutamate (R10991, EC 2.6.1.42). Catalysed by branched-chain amino acid aminotransferase: ilvE (MTO69_00095).
(S)-2-Aminobutanoate => gamma-L-Glutamyl-L-2-aminobutyrate. ATP + L-Glutamate + (S)-2-Aminobutanoate <=> ADP + Orthophosphate + gamma-L-Glutamyl-L-2-aminobutyrate (R10993, EC 6.3.2.2). Catalysed by glutamate---cysteine ligase: gshA (MTO69_02005).
gamma-L-Glutamyl-L-2-aminobutyrate => Ophthalmate. ATP + gamma-L-Glutamyl-L-2-aminobutyrate + Glycine <=> ADP + Orthophosphate + Ophthalmate (R10994, EC 6.3.2.3). Catalysed by glutathione synthase: gshB (MTO69_11800).
O-Succinyl-L-homoserine => L-Homocysteine. O-Succinyl-L-homoserine + Hydrogen sulfide <=> L-Homocysteine + Succinate (R01288, EC 2.5.1.48). Catalysed by cystathionine gamma-synthase: MTO69_12625.
L-Cysteine <=> Pyruvate. L-Cysteine + H2O <=> Hydrogen sulfide + Pyruvate + Ammonia (R00782, EC 4.4.1.13, 4.4.1.28). Catalysed by cysteine-S-conjugate beta-lyase: MTO69_08025; L-cysteine desulfidase: MTO69_04845.
3-Sulfino-L-alanine => 3-Sulfinylpyruvate. 3-Sulfino-L-alanine + 2-Oxoglutarate <=> 3-Sulfinylpyruvate + L-Glutamate (R02619, EC 2.6.1.1). Catalysed by aspartate aminotransferase: MTO69_13765.
Mercaptopyruvate => 3-Mercaptolactate. 3-Mercaptolactate + NAD+ <=> Mercaptopyruvate + NADH + H+ (R03104, EC 1.1.1.27). Catalysed by L-lactate dehydrogenase: MTO69_06110.
Mercaptopyruvate => Pyruvate. Mercaptopyruvate + Thioredoxin <=> Hydrogen sulfide + Pyruvate + Thioredoxin disulfide (R03105, EC 2.8.1.2). Catalysed by thiosulfate/3-mercaptopyruvate sulfurtransferase: MTO69_07955, MTO69_14385.
L-Cysteine <=> Mercaptopyruvate. L-Cysteine + 2-Oxoglutarate <=> Mercaptopyruvate + Glutamate (R00896, EC 2.6.1.1). Catalysed by aspartate aminotransferase: MTO69_13765.
L-Cysteate <=> 3-Sulfopyruvate. L-Cysteate + 2-Oxoglutarate <=> 3-Sulfopyruvate + L-Glutamate (R02433, EC 2.6.1.1). Catalysed by aspartate aminotransferase: MTO69_13765.
L-Cysteine <=> D-Cysteine (R00903, EC 5.1.1.10). Catalysed by amino-acid racemase: MTO69_14395.
L-Cystine => Thiocysteine. L-Cystine + H2O <=> Pyruvate + Ammonia + Thiocysteine (R02408, EC 4.4.1.13). Catalysed by cysteine-S-conjugate beta-lyase: MTO69_08025.
L-Serine => Dehydroalanine. L-Serine <=> Dehydroalanine + H2O (R00590, EC 4.3.1.17). Catalysed by L-serine dehydratase: MTO69_05635, MTO69_15065, MTO69_16590.
O-Phospho-L-serine <=> 3-Phosphonooxypyruvate. O-Phospho-L-serine + 2-Oxoglutarate <=> 3-Phosphonooxypyruvate + L-Glutamate (R04173, EC 2.6.1.52). Catalysed by phosphoserine aminotransferase: serC (MTO69_05260).
3-Phosphonooxypyruvate <=> 3-Phospho-D-glycerate. 3-Phospho-D-glycerate + NAD+ <=> 3-Phosphonooxypyruvate + NADH + H+ (R01513, EC 1.1.1.95). Catalysed by D-3-phosphoglycerate dehydrogenase / 2-oxoglutarate reductase: serA (MTO69_02150).
O-Phospho-L-serine => L-Cysteine. O-Phospho-L-serine + Hydrogen sulfide <=> L-Cysteine + Orthophosphate (R07274, EC 2.5.1.47). Catalysed by cysteine synthase: cysK, MTO69_04845.
L-Methionine S-oxide => L-Methionine. L-Methionine + Thioredoxin disulfide + H2O <=> L-Methionine S-oxide + Thioredoxin (R02025, EC 1.8.4.14). Catalysed by L-methionine (R)-S-oxide reductase: MTO69_07075.
(2R)-3-Sulfolactate <=> 3-Sulfopyruvate. (2R)-3-Sulfolactate + NAD+ <=> 3-Sulfopyruvate + NADH + H+ (R07136, EC 1.1.1.37). Catalysed by malate dehydrogenase: mdh (MTO69_01825).

[Compounds on the reference map, across all species]
S-Adenosyl-L-methionine; S-Adenosyl-L-homocysteine; Pyruvate; L-Alanine; L-Aspartate; Glutathione; Sulfate; L-Serine; L-Methionine; Sulfite; L-Cysteine; 2-Oxobutanoate; L-Homocysteine; 5'-Methylthioadenosine; 3-Phospho-D-glycerate; L-Homoserine; Hydrogen sulfide; Methanethiol; L-Aspartate 4-semialdehyde; L-Cystine; L-Cysteate; 3-Sulfino-L-alanine; D-Cysteine; Mercaptopyruvate; O-Acetyl-L-serine; O-Phospho-L-serine; O-Acetyl-L-homoserine; O-Succinyl-L-homoserine; S-Adenosylmethioninamine; 4-Methylthio-2-oxobutanoic acid; 1-Aminocyclopropane-1-carboxylate; L-Homocystine; Thiocysteine; Dehydroalanine; L-Cystathionine; (S)-2-Aminobutanoate; L-Methionine S-oxide; 4-Phospho-L-aspartate; 5-Methylthio-D-ribose; N-Formylmethionine; 3-Phosphonooxypyruvate; S-Inosyl-L-homocysteine; S-Ribosyl-L-homocysteine; S-Methyl-5-thio-D-ribose 1-phosphate; S-Methyl-5-thio-D-ribulose 1-phosphate; Nicotianamine; Aminoacyl-L-methionine; S-Glutathionyl-L-cysteine; 3-Sulfinylpyruvate; 3-Sulfopyruvate; 3-Mercaptolactate; S-Sulfo-L-cysteine; Ethylene; 3-(Methylthio)propanoate; Sulfur dioxide; 1-Deoxy-D-xylulose 5-phosphate; HSO3-; (S)-3-Sulfolactate; (2R)-3-Sulfolactate; 1,2-Dihydroxy-5-(methylthio)pent-1-en-3-one; 2,3-Diketo-5-methylthiopentyl-1-phosphate; 2-Hydroxy-3-keto-5-methylthiopentenyl-1-phosphate; N-Acyl-L-homoserine lactone; 5'-S-Methyl-5'-thioinosine; gamma-L-Glutamyl-L-2-aminobutyrate; Ophthalmate; S-Methyl-1-thio-D-xylulose 5-phosphate

[Modules complete in this genome]
Cysteine biosynthesis, serine => cysteine (M00021)
Methionine biosynthesis, aspartate => homoserine => methionine (M00017)

[Related pathways]
Glycolysis / Gluconeogenesis; Alanine, aspartate and glutamate metabolism; Glycine, serine and threonine metabolism; Valine, leucine and isoleucine biosynthesis; Taurine and hypotaurine metabolism; Glutathione metabolism; Pyruvate metabolism; Propanoate metabolism; Pantothenate and CoA biosynthesis; Terpenoid backbone biosynthesis; Sulfur metabolism
